# Galactose metabolism - Lactobacillus amylolyticus
KEGG pathway lamy00052
Organism: Lactobacillus amylolyticus (Prokaryotes > Bacteria > Bacilli > Lactobacillus)
Derived from the reference map by orthology, which does not show that the pathway is active here.
Class: Metabolism > Carbohydrate metabolism

Galactose degradation, Leloir pathway, galactose => alpha-D-glucose-1P (module M00632, complete in this genome):
Step 1: D-Galactose <=> alpha-D-Galactose (R10619, EC 5.1.3.3). Catalysed by aldose 1-epimerase: B1745_02485.
Step 2: alpha-D-Galactose => alpha-D-Galactose 1-phosphate. ATP + alpha-D-Galactose <=> ADP + alpha-D-Galactose 1-phosphate (R01092, EC 2.7.1.6). Catalysed by galactokinase: B1745_02475.
Step 3: alpha-D-Galactose 1-phosphate + UDP-glucose <=> UDP-alpha-D-galactose + D-Glucose 1-phosphate. UDP-glucose + alpha-D-Galactose 1-phosphate <=> D-Glucose 1-phosphate + UDP-alpha-D-galactose (R00955, EC 2.7.7.12). Catalysed by UDPglucose--hexose-1-phosphate uridylyltransferase: B1745_02480.
Step 4: UDP-alpha-D-galactose <=> UDP-glucose. UDP-glucose <=> UDP-alpha-D-galactose (R00291, EC 5.1.3.2). Catalysed by UDP-glucose 4-epimerase: B1745_02465.

Further reactions:
* D-Tagatose 6-phosphate <=> D-Tagatose 1,6-bisphosphate. D-Tagatose 6-phosphate + ATP <=> D-Tagatose 1,6-bisphosphate + ADP (R03236, EC 2.7.1.11). Catalysed by 6-phosphofructokinase 1: B1745_03755.
* D-Tagatose 6-phosphate <=> D-Tagatose 1,6-bisphosphate. CTP + D-Tagatose 6-phosphate <=> CDP + D-Tagatose 1,6-bisphosphate (R03237, EC 2.7.1.11). Catalysed by 6-phosphofructokinase 1: B1745_03755.
* D-Tagatose 6-phosphate <=> D-Tagatose 1,6-bisphosphate. UTP + D-Tagatose 6-phosphate <=> UDP + D-Tagatose 1,6-bisphosphate (R03238, EC 2.7.1.11). Catalysed by 6-phosphofructokinase 1: B1745_03755.
* D-Tagatose 6-phosphate <=> D-Tagatose 1,6-bisphosphate. ITP + D-Tagatose 6-phosphate <=> IDP + D-Tagatose 1,6-bisphosphate (R03239, EC 2.7.1.11). Catalysed by 6-phosphofructokinase 1: B1745_03755.
* alpha-D-Galactosyl-(1->3)-1D-myo-inositol <=> D-Galactose + myo-Inositol. alpha-D-Galactosyl-(1->3)-1D-myo-inositol + H2O <=> myo-Inositol + D-Galactose (R01194, EC 3.2.1.22). Catalysed by alpha-galactosidase: B1745_08070, B1745_08180.
* Raffinose => Sucrose. Raffinose + H2O <=> D-Galactose + Sucrose (R01103, EC 3.2.1.22). Catalysed by alpha-galactosidase: B1745_08070, B1745_08180.
* Sucrose => D-Glucose + D-Fructose. Sucrose + H2O <=> D-Fructose + D-Glucose (R00801, EC 3.2.1.20, 3.2.1.26). Catalysed by alpha-glucosidase: B1745_04870, B1745_06780; beta-fructofuranosidase: B1745_01760.
* Raffinose => Melibiose. Raffinose + H2O <=> Melibiose + D-Fructose (R02410, EC 3.2.1.26). Catalysed by beta-fructofuranosidase: B1745_01760.
* Melibiose => D-Galactose + D-Glucose. Melibiose + H2O <=> D-Galactose + D-Glucose (R01101, EC 3.2.1.22). Catalysed by alpha-galactosidase: B1745_08070, B1745_08180.
* Stachyose => D-Galactose + Raffinose. Stachyose + H2O <=> Raffinose + D-Galactose (R03634, EC 3.2.1.22). Catalysed by alpha-galactosidase: B1745_08070, B1745_08180.
* Stachyose => D-Gal alpha 1->6D-Gal alpha 1->6D-Glucose. Stachyose + H2O <=> D-Gal alpha 1->6D-Gal alpha 1->6D-Glucose + D-Fructose (R03635, EC 3.2.1.26). Catalysed by beta-fructofuranosidase: B1745_01760.
* D-Gal alpha 1->6D-Gal alpha 1->6D-Glucose => Melibiose + D-Galactose. D-Gal alpha 1->6D-Gal alpha 1->6D-Glucose + H2O <=> D-Galactose + Melibiose (R05549, EC 3.2.1.22). Catalysed by alpha-galactosidase: B1745_08070, B1745_08180.
* D-Glucose 1-phosphate <=> UDP-glucose. UTP + D-Glucose 1-phosphate <=> Diphosphate + UDP-glucose (R00289, EC 2.7.7.9). Catalysed by UTP--glucose-1-phosphate uridylyltransferase: B1745_05030, B1745_06200.
* D-Glucose 1-phosphate <=> alpha-D-Glucose 6-phosphate (R00959, EC 5.4.2.2). Catalysed by phosphoglucomutase: B1745_04730.
* 3-beta-D-Galactosyl-sn-glycerol <=> Glycerol + D-Galactose. 3-beta-D-Galactosyl-sn-glycerol + H2O <=> D-Galactose + Glycerol (R01104, EC 3.2.1.22). Catalysed by alpha-galactosidase: B1745_08070, B1745_08180.
* Epimelibiose <=> D-Mannose + D-Galactose. Epimelibiose + H2O <=> D-Mannose + D-Galactose (R01329, EC 3.2.1.22). Catalysed by alpha-galactosidase: B1745_08070, B1745_08180.
* Melibiitol <=> D-Sorbitol + D-Galactose. Melibiitol + H2O <=> D-Sorbitol + D-Galactose (R02926, EC 3.2.1.22). Catalysed by alpha-galactosidase: B1745_08070, B1745_08180.

Modules complete in this genome:
* Galactose degradation, Leloir pathway, galactose => alpha-D-glucose-1P (M00632)
* UDP-Gal biosynthesis, Gal => UDP-Gal (M00554)
